UDP-alpha-D-xylose biosynthesis in Flavobacterium beibuense F44-8

Class: Nucleotide-sugar biosynthesis. Proteins placed by automatic annotation (unreviewed entries).

Other members. Genes: Q763_04650 (A0A0A2M4Q2)
